A KEGG organism pathway
Organism: Candidatus Phaeomarinibacter ectocarpi (Prokaryotes > Bacteria > Alphaproteobacteria > Phaeomarinibacter)
Projected from a reference pathway through KEGG orthologs, so not all of it need apply to this organism.
Only part of this genome's gene assignments is listed here.

[Genes]
  BN1012_Phect300: Flagellar basal-body P-ring formation protein FlgA [K02386]
  BN1012_Phect287: Flagellar basal-body rod protein FlgB [K02387]
  BN1012_Phect286: Flagellar basal-body rod protein FlgC [K02388]
  BN1012_Phect627: Flagellar basal-body rod modification protein FlgD [K02389]
  BN1012_Phect315: Flagellar hook protein FlgE [K02390]
  BN1012_Phect298: Flagellar basal-body rod protein FlgF [K02391]
  BN1012_Phect299: Flagellar basal-body rod protein FlgG [K02392]
  BN1012_Phect301: Flagellar L-ring protein FlgH [K02393]
  BN1012_Phect304: Flagellar P-ring protein FlgI [K02394]
  BN1012_Phect305: Flagellar protein FlgJ [peptidoglycan hydrolase] [K02395]
  BN1012_Phect314: Flagellar hook-associated protein FlgK [K02396]
  BN1012_Phect313: Flagellar hook-associated protein FlgL [K02397]
  BN1012_Phect635: Flagellar biosynthesis protein FlhA [K02400]
  BN1012_Phect282: Flagellar biosynthesis protein FlhB [K02401]
  BN1012_Phect309: Flagellar hook-associated protein FliD [K02406]
  bll5844 (BN1012_Phect310): hypothetical protein [K02406]
  BN1012_Phect285: Flagellar hook-basal body complex protein FliE [K02408]
  BN1012_Phect629: Flagellar M-ring protein FliF [K02409]
  BN1012_Phect630: Flagellar motor switch protein FliG [K02410]
  BN1012_Phect631: FlbE protein [K02411]
  BN1012_Phect640: Flagellum-specific ATP synthase FliI [K02412; EC 7.4.2.8]
  BN1012_Phect639: Flagellar protein FliJ [K02413]
  BN1012_Phect626: Ribonuclease E [K02414]
  BN1012_Phect297: Flagellar biosynthesis protein FliL [K02415]
  BN1012_Phect296: Flagellar motor switch protein FliM [K02416]
  BN1012_Phect3263: Flagellar motor switch protein FliN [K02417]
  BN1012_Phect632: Flagellar motor switch protein FliN [K02417]
  BN1012_Phect288: hypothetical protein [K02418]
  BN1012_Phect289: Flagellar biosynthesis protein FliP [K02419]
  BN1012_Phect284: Flagellar biosynthesis protein FliQ [K02420]
  BN1012_Phect283: Flagellar biosynthesis protein FliR [K02421]
  BN1012_Phect3161: Flagellar motor rotation protein MotA [K02556]
  BN1012_Phect633: Flagellar motor rotation protein MotA [K02556]
  BN1012_Phect3162: Flagellar motor rotation protein MotB [K02557]
  BN1012_Phect712: Flagellar motor rotation protein MotB [K02557]
  BN1012_Phect634: Transcriptional regulatory protein flbD [K10943]

Name of this pathway: Flagellar assembly - Candidatus Phaeomarinibacter ectocarpi
KEGG pathway pect02040
Class: Cellular Processes > Cell motility
